# Sphingolipid metabolism - Alnus glutinosa (common alder)
KEGG pathway aglu00600
Organism: Alnus glutinosa (common alder) (Eukaryotes > Plants > Eudicots > Birch family)
Derived from the reference map by orthology, which does not show that the pathway is active here.
Class: Metabolism > Lipid metabolism

Sphingosine biosynthesis (module M00099, complete in this genome):
(1) Palmitoyl-CoA => 3-Dehydrosphinganine. Palmitoyl-CoA + L-Serine <=> 3-Dehydrosphinganine + CoA + CO2 (R01281, EC 2.3.1.50). Catalysed by serine palmitoyltransferase: 133860454, 133869686, 133870522, 133875710.
(2) 3-Dehydrosphinganine => Sphinganine. Sphinganine + NADP+ <=> 3-Dehydrosphinganine + NADPH + H+ (R02978, EC 1.1.1.102). Catalysed by 3-dehydrosphinganine reductase: 133854093.
(3) Sphinganine => Dihydroceramide. Acyl-CoA + Sphinganine <=> CoA + Dihydroceramide (R06517, EC 2.3.1.291, 2.3.1.297). Catalysed by very-long-chain ceramide synthase: 133870213, 133880356; ceramide synthase: 133880896.
(4) Dihydroceramide => N-Acylsphingosine. Dihydroceramide + 2 Ferrocytochrome b5 + Oxygen + 2 H+ <=> N-Acylsphingosine + 2 Ferricytochrome b5 + 2 H2O (R06519, EC 1.14.19.17). Catalysed by sphingolipid 4-desaturase/C4-monooxygenase: 133868262.
(5) N-Acylsphingosine => Sphingosine. N-Acylsphingosine + H2O <=> Fatty acid + Sphingosine (R01494, EC 3.5.1.23). Catalysed by neutral ceramidase: 133871691, 133874242, 133877251.

Sphingosine degradation (module M00100, complete in this genome):
(1) Sphingosine => Sphingosine 1-phosphate. Sphingosine + ATP <=> Sphingosine 1-phosphate + ADP (R01926, EC 2.7.1.91). Catalysed by sphingosine kinase: 133868683.
(2) Sphingosine 1-phosphate => Ethanolamine phosphate. Sphingosine 1-phosphate <=> Ethanolamine phosphate + Hexadecenal (R06516, EC 4.1.2.27). Catalysed by sphinganine-1-phosphate aldolase: 133864306.

Further reactions:
* Dihydroceramide => Sphinganine. Dihydroceramide + H2O <=> Fatty acid + Sphinganine (R06518, EC 3.5.1.23). Catalysed by dihydroceramidase: 133867586, 133872021; neutral ceramidase: 133871691, 133874242, 133877251.
* Sphinganine => Sphinganine 1-phosphate. ATP + Sphinganine <=> ADP + Sphinganine 1-phosphate (R02976, EC 2.7.1.91). Catalysed by sphingosine kinase: 133868683.
* Sphinganine 1-phosphate => Ethanolamine phosphate. Sphinganine 1-phosphate <=> Ethanolamine phosphate + Hexadecanal (R02464, EC 4.1.2.27). Catalysed by sphinganine-1-phosphate aldolase: 133864306.
* Sphinganine => Phytosphingosine. Sphinganine + 2 Ferrocytochrome b5 + Oxygen + 2 H+ <=> Phytosphingosine + 2 Ferricytochrome b5 + H2O (R06525, EC 1.14.18.5). Catalysed by sphinganine C4-monooxygenase: 133867295, 133868467.
* Phytoceramide => Phytosphingosine. Phytoceramide + H2O <=> Fatty acid + Phytosphingosine (R06528, EC 3.5.1.23). Catalysed by neutral ceramidase: 133871691, 133874242, 133877251.
* Dihydroceramide => Phytoceramide. Dihydroceramide + 2 Ferrocytochrome b5 + Oxygen + 2 H+ <=> Phytoceramide + 2 Ferricytochrome b5 + H2O (R06526, EC 1.14.18.5). Catalysed by sphinganine C4-monooxygenase: 133867295, 133868467.
* N-Acylsphingosine => Ceramide 1-phosphate. ATP + N-Acylsphingosine <=> ADP + Ceramide 1-phosphate (R01495, EC 2.7.1.138). Catalysed by ceramide kinase: 133870580.
* Digalactosylceramide => Galactosylceramide. Digalactosylceramide + H2O <=> Galactosylceramide + D-Galactose (R04019, EC 3.2.1.22). Catalysed by alpha-galactosidase: 133863547, 133865935, 133867070.
* Sphingosine => N-Acylsphingosine. Acyl-CoA + Sphingosine <=> CoA + N-Acylsphingosine (R01496, EC 2.3.1.291, 2.3.1.297). Catalysed by very-long-chain ceramide synthase: 133870213, 133880356; ceramide synthase: 133880896.
* Glucosylceramide => N-Acylsphingosine. Glucosylceramide + H2O <=> D-Glucose + N-Acylsphingosine (R01498, EC 3.2.1.45). Catalysed by non-lysosomal glucosylceramidase: 133862021, 133872528, 133881338, 133881433.
* Lactosylceramide => Glucosylceramide. Lactosylceramide + H2O <=> Glucosylceramide + D-Galactose (R03355, EC 3.2.1.23). Catalysed by beta-galactosidase: 133879562; beta-galactosidase: 133863963.
* Gangliotriaosylceramide-II3 sulfate => Lactosylceramide sulfate. Gangliotriaosylceramide-II3 sulfate + H2O <=> Lactosylceramide sulfate + N-Acetyl-D-galactosamine (R12963, EC 3.2.1.52). Catalysed by hexosaminidase: 133857478, 133862346, 133879541.
* Globoside => alpha-D-Galactosyl-(1->4)-beta-D-galactosyl-(1->4)-beta-D-glucosyl-(1<->1)-ceramide. alpha-D-Galactosyl-(1->4)-beta-D-galactosyl-(1->4)-beta-D-glucosyl-(1<->1)-ceramide + N-Acetyl-D-galactosamine <=> Globoside + H2O (R04184, EC 3.2.1.52). Catalysed by hexosaminidase: 133857478, 133862346, 133879541.
* alpha-D-Galactosyl-(1->4)-beta-D-galactosyl-(1->4)-beta-D-glucosyl-(1<->1)-ceramide => Lactosylceramide. alpha-D-Galactosyl-(1->4)-beta-D-galactosyl-(1->4)-beta-D-glucosyl-(1<->1)-ceramide + H2O <=> D-Galactose + Lactosylceramide (R03618, EC 3.2.1.22). Catalysed by alpha-galactosidase: 133863547, 133865935, 133867070.
* D-Galactosyl-N-acetyl-D-galactosaminyl-(N-acetylneuraminyl)-D-galactosyl-D-glucosylceramide => N-Acetyl-D-galactosaminyl-(N-acetylneuraminyl)-D-galactosyl-D-glucosylceramide. D-Galactosyl-N-acetyl-D-galactosaminyl-(N-acetylneuraminyl)-D-galactosyl-D-glucosylceramide + H2O <=> N-Acetyl-D-galactosaminyl-(N-acetylneuraminyl)-D-galactosyl-D-glucosylceramide + D-Galactose (R04633, EC 3.2.1.23). Catalysed by beta-galactosidase: 133863963.
* N-Acetyl-D-galactosaminyl-(N-acetylneuraminyl)-D-galactosyl-D-glucosylceramide => GM3. N-Acetyl-D-galactosaminyl-(N-acetylneuraminyl)-D-galactosyl-D-glucosylceramide + H2O <=> GM3 + N-Acetyl-D-galactosamine (R04586, EC 3.2.1.52). Catalysed by hexosaminidase: 133857478, 133862346, 133879541.
* GA1 => GA2. GA1 + H2O <=> GA2 + D-Galactose (R05112, EC 3.2.1.23). Catalysed by beta-galactosidase: 133863963.
* GA2 => Lactosylceramide. GA2 + H2O <=> Lactosylceramide + N-Acetyl-D-galactosamine (R03492, EC 3.2.1.52). Catalysed by hexosaminidase: 133857478, 133862346, 133879541.
* D-Glucosylsphingosine => Sphingosine. D-Glucosylsphingosine + H2O <=> D-Glucose + Sphingosine (R13178, EC 3.2.1.45). Catalysed by non-lysosomal glucosylceramidase: 133862021, 133872528, 133881338, 133881433.

Other genes on the map:
* 133872779: uncharacterized protein LOC133872779 [K12382]
* 133872780: uncharacterized protein LOC133872780 [K12382]

Modules complete in this genome:
* Sphingosine biosynthesis (M00099)
* Sphingosine degradation (M00100)
* Ceramide biosynthesis (M00094)
